# Biosynthesis of vancomycin group antibiotics - Streptomyces alboflavus
KEGG pathway salf01055
Organism: Streptomyces alboflavus (Prokaryotes > Bacteria > Actinomycetota > Streptomyces)
Derived from the reference map by orthology, which does not show that the pathway is active here.
Class: Metabolism > Metabolism of terpenoids and polyketides

## Reactions
- dTDP-glucose => dTDP-4-oxo-6-deoxy-D-glucose. dTDP-glucose <=> dTDP-4-oxo-6-deoxy-D-glucose + H2O (R06513, EC 4.2.1.46). Catalysed by dTDP-glucose 4,6-dehydratase: SMD44_08258.
- dTDP-4-oxo-6-deoxy-D-glucose => dTDP-3,4-dioxo-2,6-dideoxy-D-glucose. dTDP-4-oxo-6-deoxy-D-glucose <=> dTDP-3,4-dioxo-2,6-dideoxy-D-glucose + H2O (R05518, EC 4.2.1.159). Catalysed by dTDP-4-dehydro-6-deoxy-alpha-D-glucopyranose 2,3-dehydratase: SMD44_08278.
- dTDP-3,4-dioxo-2,6-dideoxy-D-glucose => dTDP-3-amino-2,3,6-trideoxy-4-keto-D-glucose. dTDP-3,4-dioxo-2,6-dideoxy-D-glucose + L-Glutamate <=> dTDP-3-amino-2,3,6-trideoxy-4-keto-D-glucose + 2-Oxoglutarate (R06631, EC 2.6.1.-). Catalysed by dTDP-3-amino-2,3,6-trideoxy-4-keto-D-glucose/dTDP-3-amino-3,4,6-trideoxy-alpha-D-glucose/dTDP-2,6-dideoxy-D-kanosamine transaminase: SMD44_08276.
- dTDP-3-amino-2,3,6-trideoxy-C-methyl-D-erythro-hexopyranos-4-ulose <=> dTDP-L-4-oxovancosamine (R06628, EC 5.1.3.-). Catalysed by 5-epimerase: rfbC (SMD44_08279).
- (S)-4-Hydroxymandelate => 4-Hydroxyphenylglyoxylate. (S)-4-Hydroxymandelate + Oxygen <=> 4-Hydroxyphenylglyoxylate + Hydrogen peroxide (R06633, EC 1.1.3.46). Catalysed by 4-hydroxymandelate oxidase: glcD (SMD44_00061).

## Other genes on the map
- SMD44_04791: glycosyl transferase [K16444; EC 2.4.1.310]
